Tetrahydrofolate biosynthesis in Eimeria necatrix

Class: Cofactor biosynthesis. Proteins placed by automatic annotation (unreviewed entries).

Sub-pathway: 7,8-dihydrofolate from 2-amino-4-hydroxy-6-hydroxymethyl-7,8-dihydropteridine diphosphate and 4-aminobenzoate
Step 1 of 2: dihydropteroate synthase (EC 2.5.1.15); 2-amino-4-hydroxy-6-hydroxymethyldihydropteridine diphosphokinase (EC 2.7.6.3). Genes: ENH_00010140 (U6MDU5)
  (7,8-dihydropterin-6-yl)methyl diphosphate + 4-aminobenzoate = 7,8-dihydropteroate + diphosphate [RHEA:19949]
  6-hydroxymethyl-7,8-dihydropterin + ATP = (7,8-dihydropterin-6-yl)methyl diphosphate + AMP + H(+) [RHEA:11412]

Not placed at a step:
Other members. Genes: ENH_00073120 (U6N4U2)
